L-methionine biosynthesis via salvage pathway in Trinickia symbiotica

Class: Amino-acid biosynthesis. Proteins placed by automatic annotation (unreviewed entries).

Other members. Genes: C0Z20_03535 (A0A2N7X8G9)
